L-arabinan degradation in Fodinibius salipaludis

Class: Glycan metabolism. Proteins placed by automatic annotation (unreviewed entries).

Other members. Genes: CK503_02060 (A0A2A2GEK0), CK503_02055 (A0A2A2GFU9)
